External stimuli response > temperature > heat response > cytosolic chaperone (Hsp101)
Helianthus annuus, MapMan bin assignment (PLAZA 5.0)

Identifier: 26.4.2.3
Parent bin: External stimuli response > temperature > heat response

Genes assigned to this bin (3):
- HanXRQChr09g0270211
- HanXRQChr16g0502371
- HanXRQChr16g0502311
